Tricarboxylic acid cycle in Humitalea rosea

Class: Carbohydrate metabolism. Proteins placed by automatic annotation (unreviewed entries).

Sub-pathway: isocitrate from oxaloacetate
Step 1 of 2: citrate synthase (unknown stereospecificity) (EC 2.3.3.16); citrate (Si)-synthase (EC 2.3.3.1). Genes: C8P66_11090 (A0A2W7IJK7), C8P66_101354 (A0A2W7IUL7)
  oxaloacetate + acetyl-CoA + H2O = citrate + CoA + H(+) [RHEA:16845]
Step 2 of 2: aconitate hydratase (EC 4.2.1.3). Genes: C8P66_106123 (A0A2W7J9U7)
  citrate = D-threo-isocitrate [RHEA:10336]
Step 2 of 2: aconitate hydratase (EC 4.2.1.3); 2-methylisocitrate dehydratase (EC 4.2.1.99). Genes: C8P66_13217 (A0A2W7HWS2)
  citrate = D-threo-isocitrate [RHEA:10336]
  (2S,3R)-3-hydroxybutane-1,2,3-tricarboxylate = 2-methyl-cis-aconitate + H2O [RHEA:17941]

Sub-pathway: succinate from succinyl-CoA (ligase route)
Step 1 of 1: succinate--CoA ligase (ADP-forming) (EC 6.2.1.5); succinate--CoA ligase (GDP-forming) (EC 6.2.1.4). Genes: sucD (C8P66_11688, A0A2W7IUL5)
  succinate + ATP + CoA = succinyl-CoA + ADP + phosphate [RHEA:17661]
  GTP + succinate + CoA = succinyl-CoA + GDP + phosphate [RHEA:22120]
Step 1 of 1: succinate--CoA ligase (ADP-forming) (EC 6.2.1.5); succinate--CoA ligase (GDP-forming) (EC 6.2.1.4); malate--CoA ligase (EC 6.2.1.9). Genes: sucC (C8P66_11689, A0A2W7IAN8)
  succinate + ATP + CoA = succinyl-CoA + ADP + phosphate [RHEA:17661]
  GTP + succinate + CoA = succinyl-CoA + GDP + phosphate [RHEA:22120]
  (S)-malate + ATP + CoA = (S)-malyl-CoA + ADP + phosphate [RHEA:26193]

Sub-pathway: fumarate from succinate (eukaryal route)
Step 1 of 1: succinate dehydrogenase (EC 1.3.5.1). Genes: C8P66_10940 (A0A2W7IIR8), C8P66_10941 (A0A2W7IMR2)
  a quinone + succinate = fumarate + a quinol [RHEA:40523]

Sub-pathway: (S)-malate from fumarate
Step 1 of 1: fumarate hydratase (EC 4.2.1.2). Genes: fumC (C8P66_108151, A0A2W7IM83)
  (S)-malate = fumarate + H2O [RHEA:12460]

Not placed at a step:
Other members. Genes: C8P66_10939 (A0A2W7J5Z0)
